Methylamine degradation in Ameyamaea chiangmaiensis

Class: One-carbon metabolism. Proteins placed by automatic annotation (unreviewed entries).

Sub-pathway: formaldehyde from methylamine
Step 1 of 1: methylamine dehydrogenase (amicyanin) (EC 1.4.9.1). Genes: HUK82_02420 (A0A850P8X5), HUK82_07755 (A0A850PDV5)
  2 oxidized [amicyanin] + methylamine + H2O = 2 reduced [amicyanin] + formaldehyde + NH4(+) + 2 H(+) [RHEA:30207]

Not placed at a step:
Other members. Genes: HUK82_07745 (A0A850P8Y5)
